L-tryptophan degradation via kynurenine pathway in Colletotrichum orbiculare MAFF 240422

Class: Amino-acid degradation. Proteins placed by automatic annotation (unreviewed entries).

Sub-pathway: L-kynurenine from L-tryptophan
Step 2 of 2: arylformamidase (EC 3.5.1.9). Genes: BNA7-0 (Cob_v004647, A0A484FY30)
  N-formyl-L-kynurenine + H2O = L-kynurenine + formate + H(+) [RHEA:13009]
